XMP biosynthesis via de novo pathway in Leptospira fletcheri

Class: Purine metabolism. Proteins placed by automatic annotation (unreviewed entries).

Sub-pathway: XMP from IMP
Step 1 of 1: IMP dehydrogenase (EC 1.1.1.205). Genes: guaB (EHO60_16685, A0A4R9G506)
  IMP + NAD(+) + H2O = XMP + NADH + H(+) [RHEA:11708]
